# Cell cycle organisation > organellar DNA replication > single-stranded DNA (ssDNA) maintenance > ssDNA-binding protein (OSB)

Organism: Calamus simplicifolius
Source: MapMan bin assignment (PLAZA 5.0)

Genes assigned to this bin (7):
CALSI_Maker00008779, CALSI_Maker00022374, CALSI_Maker00049781, CALSI_Maker00018606, CALSI_Maker00048714, CALSI_Maker00005120, CALSI_Maker00042502

Identifier: 13.5.5.2
Parent bin: Cell cycle organisation > organellar DNA replication > single-stranded DNA (ssDNA) maintenance
